Organism: Oryza sativa ssp. japonica
Source: MapMan bin assignment (PLAZA 5.0)

Genes assigned to this bin (2):
- LOC4352004 (mitochondrial inner membrane protease ATP23)
- LOC4336195 (mitochondrial inner membrane protease ATP23)

MapMan bin: Protein modification > targeting peptide maturation > mitochondrion > preprotein processing peptidase (ATP23)
Identifier: 18.11.2.5
Parent bin: Protein modification > targeting peptide maturation > mitochondrion
